Tetrahydrofolate biosynthesis in Bradyrhizobium stylosanthis

Class: Cofactor biosynthesis. Proteins placed by automatic annotation (unreviewed entries).

Sub-pathway: 2-amino-4-hydroxy-6-hydroxymethyl-7,8-dihydropteridine diphosphate from 7,8-dihydroneopterin triphosphate
Step 3 of 4: dihydroneopterin aldolase (EC 4.1.2.25). Genes: FBZ96_104450 (A0A560DQT1)
  7,8-dihydroneopterin = 6-hydroxymethyl-7,8-dihydropterin + glycolaldehyde [RHEA:10540]

Sub-pathway: 7,8-dihydrofolate from 2-amino-4-hydroxy-6-hydroxymethyl-7,8-dihydropteridine diphosphate and 4-aminobenzoate
Step 1 of 2: dihydropteroate synthase (EC 2.5.1.15). Genes: FBZ96_104449 (A0A560DQS8)
  (7,8-dihydropterin-6-yl)methyl diphosphate + 4-aminobenzoate = 7,8-dihydropteroate + diphosphate [RHEA:19949]
Step 2 of 2: tetrahydrofolate synthase (EC 6.3.2.17); dihydrofolate synthase (EC 6.3.2.12). Genes: FBZ96_101895 (A0A560ECI1)
  (6S)-5,6,7,8-tetrahydrofolyl-(gamma-L-Glu)(n) + L-glutamate + ATP = (6S)-5,6,7,8-tetrahydrofolyl-(gamma-L-Glu)(n+1) + ADP + phosphate + H(+) [RHEA:10580]
  7,8-dihydropteroate + L-glutamate + ATP = 7,8-dihydrofolate + ADP + phosphate + H(+) [RHEA:23584]
  10-formyltetrahydrofolyl-(gamma-L-Glu)(n) + L-glutamate + ATP = 10-formyltetrahydrofolyl-(gamma-L-Glu)(n+1) + ADP + phosphate + H(+) [RHEA:51904]
  (6R)-5,10-methylenetetrahydrofolyl-(gamma-L-Glu)(n) + L-glutamate + ATP = (6R)-5,10-methylenetetrahydrofolyl-(gamma-L-Glu)(n+1) + ADP + phosphate + H(+) [RHEA:51912]

Sub-pathway: 5,6,7,8-tetrahydrofolate from 7,8-dihydrofolate
Step 1 of 1: dihydrofolate reductase (EC 1.5.1.3). Genes: FBZ96_10554 (A0A560DMN3)
  (6S)-5,6,7,8-tetrahydrofolate + NADP(+) = 7,8-dihydrofolate + NADPH + H(+) [RHEA:15009]

Not placed at a step:
Other members. Genes: FBZ96_104451 (A0A560DQT0)
